Organism: Chlamydomonas reinhardtii
Source: MapMan bin assignment (PLAZA 5.0)

Genes assigned to this bin (1):
- CHLRE_04g216950v5 (uncharacterized protein)

MapMan bin: Lipid metabolism > fatty acid biosynthesis > plastidial fatty acid synthase (ptFAS) system > ketoacyl-ACP synthase (ptKAS) activities > ketoacyl-ACP synthase III
Identifier: 5.1.4.2.3
Parent bin: Lipid metabolism > fatty acid biosynthesis > plastidial fatty acid synthase (ptFAS) system > ketoacyl-ACP synthase (ptKAS) activities
